UMP biosynthesis via de novo pathway in Alkalihalophilus marmarensis DSM 21297

Class: Pyrimidine metabolism. Proteins placed by automatic annotation (unreviewed entries).

Sub-pathway: (S)-dihydroorotate from bicarbonate
Step 1 of 3: carbamoyl-phosphate synthase (glutamine-hydrolyzing) (EC 6.3.5.5); glutaminase (EC 3.5.1.2). Genes: carA (A33I_14790, U6SMS2), carA (A33I_12725, U6SP95)
  hydrogencarbonate + L-glutamine + 2 ATP + H2O = carbamoyl phosphate + L-glutamate + 2 ADP + phosphate + 2 H(+) [RHEA:18633]
  L-glutamine + H2O = L-glutamate + NH4(+) [RHEA:15889]
Step 1 of 3: carbamoyl-phosphate synthase (glutamine-hydrolyzing) (EC 6.3.5.5); carbamoyl-phosphate synthase (ammonia) (EC 6.3.4.16). Genes: carB (A33I_14785, U6SPW2), carB (A33I_12720, U6SRC3)
  hydrogencarbonate + L-glutamine + 2 ATP + H2O = carbamoyl phosphate + L-glutamate + 2 ADP + phosphate + 2 H(+) [RHEA:18633]
  hydrogencarbonate + NH4(+) + 2 ATP = carbamoyl phosphate + 2 ADP + phosphate + 2 H(+) [RHEA:18029]
Step 2 of 3: aspartate carbamoyltransferase (EC 2.1.3.2). Genes: pyrB (A33I_12735, U6SN92)
  carbamoyl phosphate + L-aspartate = N-carbamoyl-L-aspartate + phosphate + H(+) [RHEA:20013]
Step 3 of 3: dihydroorotase (EC 3.5.2.3). Genes: pyrC (A33I_12730, U6SNL7)
  (S)-dihydroorotate + H2O = N-carbamoyl-L-aspartate + H(+) [RHEA:24296]

Sub-pathway: orotate from (S)-dihydroorotate (NAD(+) route)
Step 1 of 1: dihydroorotate dehydrogenase (NAD(+)) (EC 1.3.1.14). Genes: pyrD (A33I_12710, U6SN89)
  (S)-dihydroorotate + NAD(+) = orotate + NADH + H(+) [RHEA:13513]
  (S)-dihydroorotate + A = orotate + AH2 [RHEA:18073]

Sub-pathway: UMP from orotate
Step 1 of 2: orotate phosphoribosyltransferase (EC 2.4.2.10). Genes: pyrE (A33I_12700, U6SP89)
  orotidine 5'-phosphate + diphosphate = orotate + 5-phospho-alpha-D-ribose 1-diphosphate [RHEA:10380]
Step 2 of 2: orotidine-5'-phosphate decarboxylase (EC 4.1.1.23). Genes: pyrF (A33I_12705, U6SNL3)
  orotidine 5'-phosphate + H(+) = UMP + CO2 [RHEA:11596]

Not placed at a step:
Other members. Genes: pyrK (A33I_12715, U6SQL9)
